One subsystem of EMBL GEMs Mycoplasma felifaucium ATCC 43428, a genome-scale metabolic model of Mycoplasma felifaucium ATCC 43428: 5 reactions and 5 genes.
The model file names no subsystems; reactions are grouped by the subsystem or pathway that their identifiers have in BiGG, VMH, KEGG or MetaCyc, so a group may be only a fragment of its pathway.

1. Acetate kinase, EC 2.7.2.15
   Acetate + ATP <-> Acetyl phosphate + ADP  (cytosol)
   Genes: WP_027334915.1

2. Phosphotransacetylase, EC 2.3.1.8
   Acetyl-CoA + Phosphate <-> Acetyl phosphate + CoA  (cytosol)
   Genes: WP_027334916.1

3. D-lactate dehydrogenase, EC 1.1.1.28
   D-Lactate + NAD+ <-> H+ + NADH + Pyruvate  (cytosol)
   Genes: WP_027334621.1 or WP_027334881.1

4. Alcohol dehydrogenase  reverse rxn  acetaldehyde   ethanol, EC 1.1.1.71
   Acetaldehyde + H+ + NADH -> Ethanol + NAD+  (cytosol)
   Genes: WP_027335050.1

5. Alcohol dehydrogenase (ethanol), EC 1.1.1.71
   Ethanol + NAD+ <-> Acetaldehyde + H+ + NADH  (cytosol)
   Genes: WP_027335050.1

Subsystem: Pyruvate metabolism